Oxidative phosphorylation in Legionella worsleiensis

Class: Energy metabolism. Proteins placed by automatic annotation (unreviewed entries).

Member: cytochrome-c oxidase (EC 7.1.1.9). Genes: coxA (Lwor_1283, A0A0W1AEL1)
  4 Fe(II)-[cytochrome c] + O2 + 8 H(+)(in) = 4 Fe(III)-[cytochrome c] + 2 H2O + 4 H(+)(out) [RHEA:11436]
